Oxidative Phosphorylation (SMP0422059)

Organism: Bacteroides finegoldii DSM 17565
Category: Metabolite Pathway / Metabolic
Propagated by homology from SMP0000936

Description:
The process of oxidative phosphorylation involves multiple interactions of ubiquinone with succinic acid, resulting in a fumaric acid and ubiquinol. Ubiquinone interacts with succinic acid through a succinate:quinone oxidoreductase resulting in a fumaric acid an ubiquinol. This enzyme has various cofactors, ferroheme b, 2FE-2S, FAD, and 3Fe-4S iron-sulfur cluster. Then 2 ubiquinol interact with oxygen and 4 hydrogen ion through a cytochrome bd-I terminal oxidase resulting in a 4 hydrogen ion transferred into the periplasmic space, 2 water returned into the cytoplasm and 2 ubiquinone, which stay in the inner membrane. The ubiquinone interacts with succinic acid through a succinate:quinone oxidoreductase resulting in a fumaric acid an ubiquinol. Then 2 ubiquinol interacts with oxygen and 4 hydrogen ion through a cytochrome bd-II terminal oxidase resulting in a 4 hydrogen ion transferred into the periplasmic space, 2 water returned into the cytoplasm and 2 ubiquinone, which stay in the inner membrane. The ubiquinone interacts with succinic acid through a succinate:quinone oxidoreductase resulting in a fumaric acid an ubiquinol. The 2 ubiquinol interact with oxygen and 8 hydrogen ion through a cytochrome bo terminal oxidase resulting in a 8 hydrogen ion transferred into the periplasmic space, 2 water returned into the cytoplasm and 2 ubiquinone, which stays in the inner membrane. The ubiquinone then interacts with 5 hydrogen ion through a NADH dependent ubiquinone oxidoreductase I resulting in NAD, hydrogen ion released into the periplasmic space and an ubiquinol. The ubiquinol is then processed reacting with oxygen, and 4 hydrogen through a ion cytochrome bd-I terminal oxidase resulting in 4 hydrogen ions released into the periplasmic space, 2 water molecules into the cytoplasm and 2 ubiquinones. The ubiquinone then interacts with 5 hydrogen ion through a NADH dependent ubiquinone oxidoreductase I resulting in NAD, hydrogen ion released into the periplasmic space and an ubiquinol. The 2 ubiquinol interact with oxygen and 8 hydrogen ion through a cytochrome bo terminal oxidase resulting in a 8 hydrogen ion transferred into the periplasmic space, 2 water returned into the cytoplasm and 2 ubiquinone, which stays in the inner membrane.

Proteins:
Reductase; Membrane protein; L-aspartate oxidase; Transporter; NADH-quinone oxidoreductase subunit A; NADH-quinone oxidoreductase subunit H; NADH-quinone oxidoreductase subunit J; NADH-quinone oxidoreductase subunit K; NADH-quinone oxidoreductase subunit N; Oxidoreductase; NADH-quinone oxidoreductase subunit B; NADH-quinone oxidoreductase subunit C/D

Genes in the diagram:
BACFIN_04701, BACFIN_04782, BACFIN_08818, nadB, BACFIN_05441, BACFIN_07172, cydB, BACFIN_09174, BACFIN_07052, BACFIN_08965, BACFIN_08569, nuoA, nuoH, BACFIN_06145, nuoK, BACFIN_06147, BACFIN_06148, nuoN, BACFIN_08766, rnfC, nuoB, BACFIN_06795, nuoC, BACFIN_06144

Compounds and other labels in the diagram:
2Fe-2S; 3Fe-4S iron-sulfur cluster; 4Fe-4S; Acyl-CoA; Carbohydrate; Copper; FAD; ferroheme b; Fumaric acid; Heme D; Heme O; Hydrogen Ion; NAD; NADH; Oxygen; Protein; Succinate; Succinic acid; Ubiquinol-1; Ubiquinone-1; Water